Organism: Xenopus tropicalis

Inferred computationally, by protein orthology, from the curated human pathway; names of forms and residue numbers follow that pathway's proteins.

Steps in order:

(1) Transport of L1 into endosomes
Inputs: L1:AP-2 Clathrin complex
Outputs: L1:AP-2 Clathrin complex
Takes place in: clathrin-coated endocytic vesicle
Where:
  L1:AP-2 Clathrin complex = complex of Ghost homologue of L1CAM, SH3GL2, Clathrin:AP-2 complex
  Clathrin:AP-2 complex = complex of AP-2 complex, Clathrin
  AP-2 complex = complex of AP2M1, Ghost homologue of AP2S1, AP2A1, AP2B1
  Clathrin = complex of 3 CLTA, 3 CLTC
Evidence (PubMed): 16330023, 10804209, 9651214
Next: step 2

(2) Phosphorylation of L1 by ERK
Inputs: p-T185,Y187-MAPK1 (mapk1) [cytosol] + ATP [cytosol] + L1:AP-2 Clathrin complex [clathrin-coated endocytic vesicle]
Outputs: ADP [cytosol] + pL1 (S1204, 1248):ERK2:clathrin-dynamin complex [endosome]
Catalysed by: p-T185,Y187-MAPK1 (mapk1) [cytosol], MAP kinase activity (EC 2.7.11.24)
Where:
  p-T185,Y187-MAPK1 (mapk1): with O-phospho-L-threonine at 185, O4'-phospho-L-tyrosine at 187
  pL1 (S1204, 1248):ERK2:clathrin-dynamin complex = complex of Ghost homologue of p-S1204,S1248-L1CAM, SH3GL2, p-T185,Y187-MAPK1 (mapk1), Clathrin:AP-2 complex
Evidence (PubMed): 17151951, 10818153, 10608864

Participating genes (7): ap2a1, ap2b1, ap2m1, clta, cltc, mapk1, sh3gl2

Pathway: Recycling pathway of L1
Reactome R-XTR-437239

Parent pathway: L1CAM interactions

Evidence (PubMed): 10804209, 14709786, 11717353